Gspt1
Organism: Mus musculus (translated from human by orthology)
Identifier: Q8R050
Protein name: Eukaryotic peptide chain release factor GTP-binding subunit ERF3A

Regulation collected from pathway and interaction resources:
- Myc (Myc proto-oncogene protein) activates Gspt1 [SPIKE; PMID 17093053]
- Signalling regulators without a cited paper, each activates Gspt1: E2f1 [Wang]
- Signalling regulators without a cited paper, each acts on Gspt1: Rnasel [PhosphoPoint]
- Cdx2 (Homeobox protein CDX-2) induces transcription of Gspt1 [TRRUST, DoRothEA confidence D; PMID 22580340]
- Foxp3 (Forkhead box protein P3) regulates transcription of Gspt1 [HTRIdb; PMID 20554955]
- Sp1 induces transcription of Gspt1 [TRRUST, DoRothEA confidence D; PMID 22580340]
- Binding partners, no direction known: Atxn1 [HPRD, SPIKE; PMID 16713569]; Becn1 [SPIKE; PMID 20562859]; Birc2 [HPRD, InnateDB, SPIKE; PMID 12865429, 16713569]; Etf1 [BioGRID, HINT, HPRD, IntAct, Lit-BM-17, SPIKE; PMID 35763353, 18256688, 19417105, 24335085, 25601755, 27863242, 35271311, 9712840, 9928949, 23091004, 16713569]; Gspt1 [HINT, HPRD; PMID 19417105, 9928949]; Gspt2 [HINT, HPRD; PMID 33961781, 35271311, 9712840]; Pabpc1 [HINT, HPRD, Lit-BM-17, SPIKE; PMID 10358005, 18256688, 20418951, 35271311, 18056425, 14685257, 16713569]; Upf1 [HINT, SPIKE; PMID 18256688, 35271311]; Xiap [BioGRID, HINT, HPRD, InnateDB, SPIKE; PMID 26172506, 12865429, 16713569]